Carnitine biosynthesis in Lophiotrema nucula

Class: Amine and polyamine biosynthesis. Proteins placed by automatic annotation (unreviewed entries).

Member: trimethyllysine dioxygenase (EC 1.14.11.8). Genes: BDV96DRAFT_574906 (A0A6A5Z971)
  N(6),N(6),N(6)-trimethyl-L-lysine + 2-oxoglutarate + O2 = (3S)-3-hydroxy-N(6),N(6),N(6)-trimethyl-L-lysine + succinate + CO2 [RHEA:14181]
